Organism: Paraprevotella xylaniphila YIT 11841. Proteins placed by automatic annotation (unreviewed entries).

Sub-pathway: UMP from uridine
Step 1 of 1: uridine/cytidine kinase (EC 2.7.1.48). Genes: udk (HMPREF9442_00437, F3QQJ5)
  cytidine + ATP = CMP + ADP + H(+) [RHEA:24674]
  uridine + ATP = UMP + ADP + H(+) [RHEA:16825]

Pathway: UMP biosynthesis via salvage pathway (pyrimidine metabolism) in Paraprevotella xylaniphila YIT 11841.
